Protein homeostasis > ubiquitin-proteasome system > ubiquitin-fold protein conjugation > UFM conjugation > UFM-ligase E3 protein
Lotus japonicus, MapMan bin assignment (PLAZA 5.0)

Identifier: 19.2.2.6.4
Parent bin: Protein homeostasis > ubiquitin-proteasome system > ubiquitin-fold protein conjugation > UFM conjugation

Genes assigned to this bin (1):
- Lj3g0027543
